Thiamine diphosphate biosynthesis in Acidiplasma aeolicum

Class: Cofactor biosynthesis. Proteins placed by automatic annotation (unreviewed entries).

Sub-pathway: thiamine phosphate from 4-amino-2-methyl-5-diphosphomethylpyrimidine and 4-methyl-5-(2-phosphoethyl)-thiazole
Step 1 of 1: thiamine phosphate synthase (EC 2.5.1.3). Genes: thiE (AOG54_04415, A0A0P9CL57)
  2-[(2R,5Z)-2-carboxy-4-methylthiazol-5(2H)-ylidene]ethyl phosphate + 4-amino-2-methyl-5-(diphosphooxymethyl)pyrimidine + 2 H(+) = thiamine phosphate + CO2 + diphosphate [RHEA:47844]
  4-methyl-5-(2-phosphooxyethyl)-thiazole + 4-amino-2-methyl-5-(diphosphooxymethyl)pyrimidine + H(+) = thiamine phosphate + diphosphate [RHEA:22328]
  2-(2-carboxy-4-methylthiazol-5-yl)ethyl phosphate + 4-amino-2-methyl-5-(diphosphooxymethyl)pyrimidine + 2 H(+) = thiamine phosphate + CO2 + diphosphate [RHEA:47848]

Sub-pathway: thiamine diphosphate from thiamine phosphate
Step 1 of 1: thiamine-phosphate kinase (EC 2.7.4.16). Genes: thiL (AOG54_07915, A0A0Q0VWZ1)
  thiamine phosphate + ATP = thiamine diphosphate + ADP [RHEA:15913]

Not placed at a step:
Member: tRNA uracil 4-sulfurtransferase (EC 2.8.1.4). Genes: thiI (AOG54_05875, A0A0Q0RG03)
  [ThiI sulfur-carrier protein]-S-sulfanyl-L-cysteine + a uridine in tRNA + 2 reduced [2Fe-2S]-[ferredoxin] + ATP + H(+) = [ThiI sulfur-carrier protein]-L-cysteine + a 4-thiouridine in tRNA + 2 oxidized [2Fe-2S]-[ferredoxin] + AMP + diphosphate [RHEA:24176]
  [ThiS sulfur-carrier protein]-C-terminal Gly-Gly-AMP + S-sulfanyl-L-cysteinyl-[cysteine desulfurase] + AH2 = [ThiS sulfur-carrier protein]-C-terminal-Gly-aminoethanethioate + L-cysteinyl-[cysteine desulfurase] + A + AMP + 2 H(+) [RHEA:43340]
